Organism: Thermus filiformis. Proteins placed by automatic annotation (unreviewed entries).

Sub-pathway: 7,8-dihydroneopterin triphosphate from GTP
Step 1 of 1: GTP cyclohydrolase I (EC 3.5.4.16). Genes: folE (THFILI_06680, A0A0A2WQB3)
  GTP + H2O = 7,8-dihydroneopterin 3'-triphosphate + formate + H(+) [RHEA:17473]

Pathway: 7,8-dihydroneopterin triphosphate biosynthesis (cofactor biosynthesis) in Thermus filiformis.
